L-isoleucine biosynthesis in Ornithinimicrobium avium

Class: Amino-acid biosynthesis. Proteins placed by automatic annotation (unreviewed entries).

Sub-pathway: 2-oxobutanoate from L-threonine
Step 1 of 1: threonine ammonia-lyase (EC 4.3.1.19). Genes: ilvA (DV701_10600, A0A345NNA8)
  L-threonine = 2-oxobutanoate + NH4(+) [RHEA:22108]

Sub-pathway: L-isoleucine from 2-oxobutanoate
Step 1 of 4: acetolactate synthase (EC 2.2.1.6). Genes: DV701_08970 (A0A345NMI3), ilvN (DV701_08965, A0A345NSK9)
  2 pyruvate + H(+) = (2S)-2-acetolactate + CO2 [RHEA:25249]
Step 2 of 4: ketol-acid reductoisomerase (NADP(+)) (EC 1.1.1.86); ketol-acid reductoisomerase [NAD(P)(+)] (EC 1.1.1.383). Genes: ilvC (DV701_08960, A0A345NMI2)
  (2R)-2,3-dihydroxy-3-methylbutanoate + NADP(+) = (2S)-2-acetolactate + NADPH + H(+) [RHEA:22068]
  (2R,3R)-2,3-dihydroxy-3-methylpentanoate + NADP(+) = (S)-2-ethyl-2-hydroxy-3-oxobutanoate + NADPH + H(+) [RHEA:13493]
Step 3 of 4: dihydroxy-acid dehydratase (EC 4.2.1.9). Genes: ilvD (DV701_08955, A0A345NMI1)
  (2R,3R)-2,3-dihydroxy-3-methylpentanoate = (S)-3-methyl-2-oxopentanoate + H2O [RHEA:27694]
  (2R)-2,3-dihydroxy-3-methylbutanoate = 3-methyl-2-oxobutanoate + H2O [RHEA:24809]
Step 4 of 4: branched-chain-amino-acid transaminase (EC 2.6.1.42). Genes: DV701_07950 (A0A345NM13)
  L-leucine + 2-oxoglutarate = 4-methyl-2-oxopentanoate + L-glutamate [RHEA:18321]
  L-isoleucine + 2-oxoglutarate = (S)-3-methyl-2-oxopentanoate + L-glutamate [RHEA:24801]
  L-valine + 2-oxoglutarate = 3-methyl-2-oxobutanoate + L-glutamate [RHEA:24813]

Not placed at a step:
Other members. Genes: DV701_07955 (A0A345NM14)
